# RNA biosynthesis > transcriptional regulation > transcriptional repression > LEUNIG-SEUSS repressor complex > component LUG/LUH

Organism: Carica papaya
Source: MapMan bin assignment (PLAZA 5.0)

Genes assigned to this bin (5):
Cpa.g.sc8.161, Cpa.g.sc91.27, Cpa.g.sc494.1, Cpa.g.c29144.2, Cpa.g.sc59.128

Identifier: 15.5.51.6.1
Parent bin: RNA biosynthesis > transcriptional regulation > transcriptional repression > LEUNIG-SEUSS repressor complex
